Organism: Thermohalobacter berrensis. Proteins placed by automatic annotation (unreviewed entries).

Sub-pathway: ppGpp from GTP
Step 1 of 2: GTP diphosphokinase (EC 2.7.6.5). Genes: BET03_02135 (A0A419TAY4)
  GTP + ATP = guanosine 3'-diphosphate 5'-triphosphate + AMP [RHEA:22088]

Not placed at a step:
Other members. Genes: BET03_06220 (A0A419SV98)

Pathway: ppGpp biosynthesis (purine metabolism) in Thermohalobacter berrensis.
